# Carbohydrate-Binding Module family CBM85

CAZy family.
Note: Created after Fredriksen et al. (2019) PMID=30635385; binds to a broad range of glycans (cellulose, glucuronoxylan, b-1,3-1,4-glucan and glucomannan)